MapMan bin: Carbohydrate metabolism > fermentation > acetic acid biosynthesis
Species: Oryza alta
Database: MapMan bin assignment (PLAZA 5.0)
Identifier: 3.11.1
Parent bin: Carbohydrate metabolism > fermentation
Child terms with annotated genes: Carbohydrate metabolism > fermentation > acetic acid biosynthesis > pyruvate decarboxylase (PDC) (9); Carbohydrate metabolism > fermentation > acetic acid biosynthesis > alcohol dehydrogenase (ADH) (4); Carbohydrate metabolism > fermentation > acetic acid biosynthesis > aldehyde dehydrogenase (ALDH2B) (3)

Carbohydrate metabolism > fermentation > acetic acid biosynthesis > pyruvate decarboxylase (PDC) (9):
GWHGAZTO001949, GWHGAZTO023525, GWHGAZTO035302, GWHGAZTO035307, GWHGAZTO041127, GWHGAZTO053367, GWHGAZTO081343, GWHGAZTO084228, GWHGAZTO093183

Carbohydrate metabolism > fermentation > acetic acid biosynthesis > alcohol dehydrogenase (ADH) (4):
- GWHGAZTO010920
- GWHGAZTO010921
- GWHGAZTO063182
- GWHGAZTO063183

Carbohydrate metabolism > fermentation > acetic acid biosynthesis > aldehyde dehydrogenase (ALDH2B) (3):
- GWHGAZTO086786
- GWHGAZTO072228
- GWHGAZTO037965
